Regulon: BGIOSGA030019 targets (part 1 of 9)
Species: Oryza sativa Indica Group
Database: PlantRegMap
Method: promoter scan with the factor's binding motif, no further support

Genes with the motif in their promoter (16880):
BGIOSGA031926, BGIOSGA018424, BGIOSGA020190, BGIOSGA031596, BGIOSGA010143, BGIOSGA002760, BGIOSGA028199, BGIOSGA021730, BGIOSGA020286, BGIOSGA012268, BGIOSGA002478, BGIOSGA002780, BGIOSGA012922, BGIOSGA017733, BGIOSGA020903, BGIOSGA031965, BGIOSGA033743, BGIOSGA003598, BGIOSGA013843, BGIOSGA000360, BGIOSGA023682, BGIOSGA012806, BGIOSGA000995, BGIOSGA023845, BGIOSGA021347,
BGIOSGA016337, BGIOSGA001224, BGIOSGA024092, BGIOSGA031986, BGIOSGA004100, BGIOSGA003174, BGIOSGA033162, BGIOSGA028723, BGIOSGA012420, BGIOSGA020883, BGIOSGA004605, BGIOSGA027051, BGIOSGA005384, BGIOSGA016034, BGIOSGA030785, BGIOSGA026941, BGIOSGA006126, BGIOSGA023105, BGIOSGA025536, BGIOSGA024966, BGIOSGA022366, BGIOSGA012058, BGIOSGA020837, BGIOSGA023711, BGIOSGA027530,
BGIOSGA009211, BGIOSGA037577, BGIOSGA022675, BGIOSGA004398, BGIOSGA023565, BGIOSGA028089, BGIOSGA024186, BGIOSGA011420, BGIOSGA003700, BGIOSGA040680, BGIOSGA028447, BGIOSGA037752, BGIOSGA022001, BGIOSGA023336, BGIOSGA008162, BGIOSGA037279, BGIOSGA007459, BGIOSGA024483, BGIOSGA026754, BGIOSGA020162, BGIOSGA023372, BGIOSGA036300, BGIOSGA002955, BGIOSGA023599, BGIOSGA003873,
BGIOSGA016854, BGIOSGA027593, BGIOSGA040479, BGIOSGA008470, BGIOSGA032292, BGIOSGA001864, BGIOSGA014208, BGIOSGA018065, BGIOSGA004464, BGIOSGA026131, BGIOSGA034841, BGIOSGA017781, BGIOSGA023877, BGIOSGA019738, BGIOSGA030000, BGIOSGA018142, BGIOSGA008850, BGIOSGA021337, BGIOSGA013867, BGIOSGA008953, BGIOSGA002399, BGIOSGA020374, BGIOSGA010593, BGIOSGA011145, BGIOSGA024914,
BGIOSGA004450, BGIOSGA019660, BGIOSGA001340, BGIOSGA009512, BGIOSGA020825, BGIOSGA031883, BGIOSGA034180, BGIOSGA026971, BGIOSGA038456, BGIOSGA014268, BGIOSGA034788, BGIOSGA033017, BGIOSGA011925, BGIOSGA005495, BGIOSGA033309, BGIOSGA003289, BGIOSGA036871, BGIOSGA029311, BGIOSGA005268, BGIOSGA008157, BGIOSGA013782, BGIOSGA001842, BGIOSGA026095, BGIOSGA023227, BGIOSGA011496,
BGIOSGA006982, BGIOSGA030102, BGIOSGA037439, BGIOSGA013969, BGIOSGA037033, BGIOSGA026917, BGIOSGA010709, BGIOSGA013153, BGIOSGA034402, BGIOSGA032448, BGIOSGA003305, BGIOSGA011631, BGIOSGA010745, BGIOSGA023334, BGIOSGA024897, BGIOSGA004692, BGIOSGA029037, BGIOSGA036510, BGIOSGA006667, BGIOSGA011567, BGIOSGA003761, BGIOSGA026161, BGIOSGA009534, BGIOSGA025259, BGIOSGA026269,
BGIOSGA005812, BGIOSGA032010, BGIOSGA013734, BGIOSGA026178, BGIOSGA012846, BGIOSGA018338, BGIOSGA026342, BGIOSGA019211, BGIOSGA035893, BGIOSGA030252, BGIOSGA035127, BGIOSGA021309, BGIOSGA012808, BGIOSGA032607, BGIOSGA013333, BGIOSGA032412, BGIOSGA015368, BGIOSGA017447, BGIOSGA027615, BGIOSGA023384, BGIOSGA015687, BGIOSGA035436, BGIOSGA037112, BGIOSGA010881, BGIOSGA016312,
BGIOSGA013530, BGIOSGA001441, BGIOSGA011212, BGIOSGA009792, BGIOSGA013337, BGIOSGA020881, BGIOSGA026327, BGIOSGA010446, BGIOSGA028689, BGIOSGA000517, BGIOSGA040557, BGIOSGA035340, BGIOSGA039096, BGIOSGA034819, BGIOSGA025588, BGIOSGA030085, BGIOSGA023940, BGIOSGA005428, BGIOSGA033454, BGIOSGA033496, BGIOSGA002071, BGIOSGA038949, BGIOSGA009838, BGIOSGA011175, BGIOSGA022074,
BGIOSGA007770, BGIOSGA030255, BGIOSGA017834, BGIOSGA023846, BGIOSGA010785, BGIOSGA026964, BGIOSGA017963, BGIOSGA018068, BGIOSGA024121, BGIOSGA030169, BGIOSGA009595, BGIOSGA036359, BGIOSGA007318, BGIOSGA003921, BGIOSGA014236, BGIOSGA014644, BGIOSGA013135, BGIOSGA000691, BGIOSGA017134, BGIOSGA035145, BGIOSGA036534, BGIOSGA015234, BGIOSGA034042, BGIOSGA008954, BGIOSGA004974,
BGIOSGA002471, BGIOSGA036052, BGIOSGA002101, BGIOSGA037462, BGIOSGA018839, BGIOSGA003511, BGIOSGA006491, BGIOSGA025567, BGIOSGA007993, BGIOSGA007258, BGIOSGA021733, BGIOSGA005254, BGIOSGA031234, BGIOSGA032339, BGIOSGA012051, BGIOSGA019934, BGIOSGA007883, BGIOSGA026963, BGIOSGA010568, BGIOSGA040054, BGIOSGA027192, BGIOSGA023124, BGIOSGA018909, BGIOSGA037039, BGIOSGA012230,
BGIOSGA018096, BGIOSGA021930, BGIOSGA026357, BGIOSGA008102, BGIOSGA004340, BGIOSGA022412, BGIOSGA034332, BGIOSGA009580, BGIOSGA000642, BGIOSGA032727, BGIOSGA008797, BGIOSGA035680, BGIOSGA017942, BGIOSGA013645, BGIOSGA032959, BGIOSGA002668, BGIOSGA033829, BGIOSGA030391, BGIOSGA006180, BGIOSGA011936, BGIOSGA008688, BGIOSGA016259, BGIOSGA016503, BGIOSGA009379, BGIOSGA012193,
BGIOSGA007010, BGIOSGA035020, BGIOSGA032823, BGIOSGA025873, BGIOSGA009026, BGIOSGA035975, BGIOSGA012375, BGIOSGA007721, BGIOSGA007222, BGIOSGA031931, BGIOSGA030780, BGIOSGA021753, BGIOSGA010995, BGIOSGA030074, BGIOSGA001671, BGIOSGA007584, BGIOSGA014704, BGIOSGA006836, BGIOSGA023437, BGIOSGA033209, BGIOSGA016859, BGIOSGA019671, BGIOSGA034821, BGIOSGA015068, BGIOSGA009289,
BGIOSGA038165, BGIOSGA015573, BGIOSGA025910, BGIOSGA025024, BGIOSGA017690, BGIOSGA013291, BGIOSGA012059, BGIOSGA009245, BGIOSGA014650, BGIOSGA035584, BGIOSGA034113, BGIOSGA002163, BGIOSGA016260, BGIOSGA030841, BGIOSGA019082, BGIOSGA029975, BGIOSGA022594, BGIOSGA010411, BGIOSGA032573, BGIOSGA038948, BGIOSGA030202, BGIOSGA007900, BGIOSGA013277, BGIOSGA031001, BGIOSGA018896,
BGIOSGA010614, BGIOSGA013457, BGIOSGA019190, BGIOSGA016613, BGIOSGA031152, BGIOSGA015090, BGIOSGA004319, BGIOSGA014447, BGIOSGA039543, BGIOSGA017665, BGIOSGA019371, BGIOSGA017223, BGIOSGA011745, BGIOSGA018955, BGIOSGA033421, BGIOSGA032621, BGIOSGA035249, BGIOSGA013430, BGIOSGA009510, BGIOSGA008563, BGIOSGA012039, BGIOSGA002075, BGIOSGA007036, BGIOSGA023461, BGIOSGA002442,
BGIOSGA024522, BGIOSGA032619, BGIOSGA006098, BGIOSGA037019, BGIOSGA006376, BGIOSGA024526, BGIOSGA012524, BGIOSGA010104, BGIOSGA024747, BGIOSGA008441, BGIOSGA021697, BGIOSGA026085, BGIOSGA000742, BGIOSGA001061, BGIOSGA030610, BGIOSGA011738, BGIOSGA012848, BGIOSGA026123, BGIOSGA014172, BGIOSGA014128, BGIOSGA009618, BGIOSGA009036, BGIOSGA027974, BGIOSGA022341, BGIOSGA026409,
BGIOSGA027275, BGIOSGA025093, BGIOSGA011383, BGIOSGA016746, BGIOSGA015020, BGIOSGA029470, BGIOSGA019105, BGIOSGA016251, BGIOSGA006823, BGIOSGA001018, BGIOSGA019990, BGIOSGA001407, BGIOSGA001287, BGIOSGA035358, BGIOSGA009971, BGIOSGA023886, BGIOSGA010125, BGIOSGA014564, BGIOSGA007622, BGIOSGA000224, BGIOSGA006261, BGIOSGA022234, BGIOSGA004654, BGIOSGA007142, BGIOSGA039737,
BGIOSGA006123, BGIOSGA017699, BGIOSGA003909, BGIOSGA016672, BGIOSGA018113, BGIOSGA004324, BGIOSGA017239, BGIOSGA021325, BGIOSGA001610, BGIOSGA026805, BGIOSGA008765, BGIOSGA004345, BGIOSGA018822, BGIOSGA019296, BGIOSGA032425, BGIOSGA024506, BGIOSGA009443, BGIOSGA032397, BGIOSGA012704, BGIOSGA030679, BGIOSGA018760, BGIOSGA033040, BGIOSGA015479, BGIOSGA002173, BGIOSGA034286,
BGIOSGA017807, BGIOSGA030932, BGIOSGA028950, BGIOSGA033712, BGIOSGA008050, BGIOSGA020485, BGIOSGA005228, BGIOSGA034002, BGIOSGA037780, BGIOSGA027687, BGIOSGA014942, BGIOSGA013035, BGIOSGA039840, BGIOSGA036703, BGIOSGA004132, BGIOSGA012825, BGIOSGA017391, BGIOSGA011233, BGIOSGA012272, BGIOSGA002381, BGIOSGA016448, BGIOSGA037489, BGIOSGA028995, BGIOSGA028096, BGIOSGA004391,
BGIOSGA014133, BGIOSGA036362, BGIOSGA025759, BGIOSGA029111, BGIOSGA007462, BGIOSGA013819, BGIOSGA025485, BGIOSGA003723, BGIOSGA002352, BGIOSGA029983, BGIOSGA021720, BGIOSGA020886, BGIOSGA028989, BGIOSGA012610, BGIOSGA032997, BGIOSGA029006, BGIOSGA031847, BGIOSGA036100, BGIOSGA031309, BGIOSGA020709, BGIOSGA034181, BGIOSGA013993, BGIOSGA024756, BGIOSGA019197, BGIOSGA005301,
BGIOSGA017853, BGIOSGA006344, BGIOSGA036426, BGIOSGA025499, BGIOSGA024494, BGIOSGA001012, BGIOSGA027703, BGIOSGA006938, BGIOSGA028921, BGIOSGA012439, BGIOSGA016875, BGIOSGA005942, BGIOSGA012835, BGIOSGA013481, BGIOSGA015190, BGIOSGA036480, BGIOSGA009839, BGIOSGA029079, BGIOSGA025983, BGIOSGA037888, BGIOSGA038178, BGIOSGA008728, BGIOSGA011092, BGIOSGA006776, BGIOSGA030632,
BGIOSGA031669, BGIOSGA004410, BGIOSGA034459, BGIOSGA012457, BGIOSGA002216, BGIOSGA012489, BGIOSGA005014, BGIOSGA020678, BGIOSGA000446, BGIOSGA020070, BGIOSGA019679, BGIOSGA012294, BGIOSGA034620, BGIOSGA012917, BGIOSGA019950, BGIOSGA004546, BGIOSGA019265, BGIOSGA012204, BGIOSGA025124, BGIOSGA003276, BGIOSGA024160, BGIOSGA000757, BGIOSGA003695, BGIOSGA011804, BGIOSGA000082,
BGIOSGA019872, BGIOSGA022085, BGIOSGA012050, BGIOSGA029611, BGIOSGA017793, BGIOSGA003837, BGIOSGA003436, BGIOSGA018351, BGIOSGA004648, BGIOSGA038681, BGIOSGA027966, BGIOSGA029939, BGIOSGA040517, BGIOSGA030414, BGIOSGA016888, BGIOSGA012181, BGIOSGA033427, BGIOSGA021393, BGIOSGA020758, BGIOSGA034043, BGIOSGA012434, BGIOSGA022410, BGIOSGA033957, BGIOSGA018548, BGIOSGA000361,
BGIOSGA022370, BGIOSGA001159, BGIOSGA031243, BGIOSGA032814, BGIOSGA001523, BGIOSGA018726, BGIOSGA019305, BGIOSGA034378, BGIOSGA037282, BGIOSGA034220, BGIOSGA009408, BGIOSGA017171, BGIOSGA025029, BGIOSGA017299, BGIOSGA001226, BGIOSGA031703, BGIOSGA024778, BGIOSGA035663, BGIOSGA020891, BGIOSGA016482, BGIOSGA018536, BGIOSGA031577, BGIOSGA025328, BGIOSGA036115, BGIOSGA005682,
BGIOSGA025528, BGIOSGA016787, BGIOSGA027378, BGIOSGA025041, BGIOSGA034926, BGIOSGA024585, BGIOSGA030969, BGIOSGA018997, BGIOSGA009248, BGIOSGA037071, BGIOSGA021382, BGIOSGA006656, BGIOSGA014655, BGIOSGA016281, BGIOSGA013842, BGIOSGA022388, BGIOSGA016050, BGIOSGA006948, BGIOSGA005101, BGIOSGA029348, BGIOSGA002963, BGIOSGA005040, BGIOSGA018794, BGIOSGA034204, BGIOSGA002231,
BGIOSGA033467, BGIOSGA015015, BGIOSGA006076, BGIOSGA020342, BGIOSGA029491, BGIOSGA021745, BGIOSGA004296, BGIOSGA034195, BGIOSGA029370, BGIOSGA021390, BGIOSGA021798, BGIOSGA004311, BGIOSGA022641, BGIOSGA007667, BGIOSGA023173, BGIOSGA033438, BGIOSGA010128, BGIOSGA023058, BGIOSGA028702, BGIOSGA010844, BGIOSGA028263, BGIOSGA026672, BGIOSGA035902, BGIOSGA019955, BGIOSGA022281,
BGIOSGA032504, BGIOSGA000079, BGIOSGA011416, BGIOSGA023781, BGIOSGA029400, BGIOSGA026470, BGIOSGA004156, BGIOSGA032560, BGIOSGA004861, BGIOSGA002605, BGIOSGA034517, BGIOSGA036228, BGIOSGA017198, BGIOSGA011649, BGIOSGA011791, BGIOSGA032499, BGIOSGA022396, BGIOSGA000113, BGIOSGA024579, BGIOSGA030063, BGIOSGA031552, BGIOSGA002127, BGIOSGA016187, BGIOSGA001955, BGIOSGA021771,
BGIOSGA004313, BGIOSGA026370, BGIOSGA018549, BGIOSGA040299, BGIOSGA033267, BGIOSGA027868, BGIOSGA028021, BGIOSGA015197, BGIOSGA018193, BGIOSGA021975, BGIOSGA019957, BGIOSGA007195, BGIOSGA033877, BGIOSGA008618, BGIOSGA020083, BGIOSGA031476, BGIOSGA010036, BGIOSGA037582, BGIOSGA014656, BGIOSGA002239, BGIOSGA037507, BGIOSGA039078, BGIOSGA025272, BGIOSGA033105, BGIOSGA022249,
BGIOSGA001067, BGIOSGA002581, BGIOSGA026083, BGIOSGA040711, BGIOSGA027392, BGIOSGA008214, BGIOSGA010123, BGIOSGA024185, BGIOSGA013605, BGIOSGA017597, BGIOSGA040112, BGIOSGA011799, BGIOSGA033222, BGIOSGA034586, BGIOSGA007674, BGIOSGA003468, BGIOSGA009729, BGIOSGA014756, BGIOSGA033214, BGIOSGA014216, BGIOSGA000749, BGIOSGA000868, BGIOSGA001621, BGIOSGA011257, BGIOSGA017059,
BGIOSGA026188, BGIOSGA024418, BGIOSGA017006, BGIOSGA005023, BGIOSGA038100, BGIOSGA031409, BGIOSGA027748, BGIOSGA019647, BGIOSGA003392, BGIOSGA014886, BGIOSGA021110, BGIOSGA019290, BGIOSGA029256, BGIOSGA018820, BGIOSGA008447, BGIOSGA028628, BGIOSGA008480, BGIOSGA013401, BGIOSGA035413, BGIOSGA017603, BGIOSGA006373, BGIOSGA002217, BGIOSGA026646, BGIOSGA009542, BGIOSGA018802,
BGIOSGA028952, BGIOSGA034663, BGIOSGA030389, BGIOSGA026044, BGIOSGA031915, BGIOSGA037175, BGIOSGA032774, BGIOSGA007453, BGIOSGA035379, BGIOSGA012343, BGIOSGA007386, BGIOSGA036123, BGIOSGA012412, BGIOSGA012203, BGIOSGA032091, BGIOSGA027375, BGIOSGA005837, BGIOSGA004638, BGIOSGA017278, BGIOSGA010546, BGIOSGA014204, BGIOSGA022976, BGIOSGA020926, BGIOSGA028141, BGIOSGA020858,
BGIOSGA031095, BGIOSGA024653, BGIOSGA026104, BGIOSGA020828, BGIOSGA033711, BGIOSGA005653, BGIOSGA016031, BGIOSGA000402, BGIOSGA034915, BGIOSGA026919, BGIOSGA009546, BGIOSGA015176, BGIOSGA037503, BGIOSGA011218, BGIOSGA037639, BGIOSGA032620, BGIOSGA009445, BGIOSGA006513, BGIOSGA003889, BGIOSGA005027, BGIOSGA037095, BGIOSGA009286, BGIOSGA036392, BGIOSGA027178, BGIOSGA021574,
BGIOSGA008788, BGIOSGA016289, BGIOSGA028246, BGIOSGA017692, BGIOSGA025690, BGIOSGA017882, BGIOSGA026561, BGIOSGA021375, BGIOSGA004484, BGIOSGA003856, BGIOSGA024289, BGIOSGA018862, BGIOSGA022075, BGIOSGA025172, BGIOSGA020639, BGIOSGA002846, BGIOSGA028152, BGIOSGA025781, BGIOSGA035202, BGIOSGA029665, BGIOSGA017350, BGIOSGA022905, BGIOSGA023767, BGIOSGA021342, BGIOSGA006435,
BGIOSGA019715, BGIOSGA037025, BGIOSGA006522, BGIOSGA030715, BGIOSGA022801, BGIOSGA007934, BGIOSGA036782, BGIOSGA001874, BGIOSGA011356, BGIOSGA022762, BGIOSGA006907, BGIOSGA009558, BGIOSGA023568, BGIOSGA015471, BGIOSGA011771, BGIOSGA021913, BGIOSGA035837, BGIOSGA012000, BGIOSGA011210, BGIOSGA019856, BGIOSGA035366, BGIOSGA002531, BGIOSGA004213, BGIOSGA004461, BGIOSGA025295,
BGIOSGA000804, BGIOSGA010122, BGIOSGA023660, BGIOSGA035028, BGIOSGA021633, BGIOSGA021044, BGIOSGA024710, BGIOSGA035256, BGIOSGA026565, BGIOSGA033308, BGIOSGA031821, BGIOSGA038633, BGIOSGA040714, BGIOSGA028268, BGIOSGA012700, BGIOSGA013390, BGIOSGA033307, BGIOSGA031425, BGIOSGA040545, BGIOSGA026114, BGIOSGA029825, BGIOSGA018627, BGIOSGA026197, BGIOSGA014267, BGIOSGA024215,
BGIOSGA010344, BGIOSGA009827, BGIOSGA010264, BGIOSGA000753, BGIOSGA030131, BGIOSGA036822, BGIOSGA024143, BGIOSGA016039, BGIOSGA017993, BGIOSGA032143, BGIOSGA037278, BGIOSGA036109, BGIOSGA031581, BGIOSGA036802, BGIOSGA012573, BGIOSGA015041, BGIOSGA017329, BGIOSGA009266, BGIOSGA011100, BGIOSGA033668, BGIOSGA019701, BGIOSGA040064, BGIOSGA024118, BGIOSGA018293, BGIOSGA017600,
BGIOSGA035545, BGIOSGA014952, BGIOSGA023879, BGIOSGA011488, BGIOSGA018513, BGIOSGA015098, BGIOSGA003250, BGIOSGA016718, BGIOSGA013396, BGIOSGA003917, BGIOSGA033867, BGIOSGA004645, BGIOSGA015296, BGIOSGA017930, BGIOSGA006323, BGIOSGA003787, BGIOSGA013157, BGIOSGA034546, BGIOSGA010083, BGIOSGA007550, BGIOSGA024810, BGIOSGA002633, BGIOSGA011052, BGIOSGA024825, BGIOSGA039212,
BGIOSGA002914, BGIOSGA003281, BGIOSGA013413, BGIOSGA010849, BGIOSGA023755, BGIOSGA010427, BGIOSGA030362, BGIOSGA033340, BGIOSGA007485, BGIOSGA002499, BGIOSGA025971, BGIOSGA008338, BGIOSGA024350, BGIOSGA026241, BGIOSGA039001, BGIOSGA007515, BGIOSGA002611, BGIOSGA030083, BGIOSGA037037, BGIOSGA008461, BGIOSGA011460, BGIOSGA026802, BGIOSGA035896, BGIOSGA018402, BGIOSGA014059,
BGIOSGA007217, BGIOSGA036017, BGIOSGA009901, BGIOSGA027972, BGIOSGA015509, BGIOSGA003570, BGIOSGA008731, BGIOSGA005363, BGIOSGA027741, BGIOSGA035311, BGIOSGA009733, BGIOSGA023346, BGIOSGA025652, BGIOSGA025011, BGIOSGA017463, BGIOSGA014949, BGIOSGA015707, BGIOSGA033749, BGIOSGA028721, BGIOSGA009809, BGIOSGA024172, BGIOSGA023313, BGIOSGA014404, BGIOSGA007649, BGIOSGA021033,
BGIOSGA030347, BGIOSGA030700, BGIOSGA016488, BGIOSGA037468, BGIOSGA004819, BGIOSGA034614, BGIOSGA025807, BGIOSGA030747, BGIOSGA025579, BGIOSGA019567, BGIOSGA037774, BGIOSGA011476, BGIOSGA008443, BGIOSGA020240, BGIOSGA038602, BGIOSGA010166, BGIOSGA011436, BGIOSGA037962, BGIOSGA019702, BGIOSGA000974, BGIOSGA039139, BGIOSGA020487, BGIOSGA019750, BGIOSGA028013, BGIOSGA035057,
BGIOSGA027457, BGIOSGA017365, BGIOSGA005795, BGIOSGA022154, BGIOSGA008100, BGIOSGA024822, BGIOSGA031389, BGIOSGA022528, BGIOSGA000772, BGIOSGA006143, BGIOSGA026882, BGIOSGA033219, BGIOSGA029396, BGIOSGA037659, BGIOSGA006543, BGIOSGA013177, BGIOSGA001187, BGIOSGA018032, BGIOSGA014428, BGIOSGA032536, BGIOSGA000754, BGIOSGA028018, BGIOSGA033365, BGIOSGA007798, BGIOSGA034146,
BGIOSGA000219, BGIOSGA003760, BGIOSGA022276, BGIOSGA026695, BGIOSGA038657, BGIOSGA015229, BGIOSGA030222, BGIOSGA017226, BGIOSGA011644, BGIOSGA028849, BGIOSGA011253, BGIOSGA023851, BGIOSGA026559, BGIOSGA002284, BGIOSGA028595, BGIOSGA030593, BGIOSGA028694, BGIOSGA030518, BGIOSGA034515, BGIOSGA035305, BGIOSGA010586, BGIOSGA021835, BGIOSGA029592, BGIOSGA025401, BGIOSGA007708,
BGIOSGA009319, BGIOSGA011333, BGIOSGA013836, BGIOSGA024234, BGIOSGA010812, BGIOSGA036468, BGIOSGA036960, BGIOSGA003586, BGIOSGA009316, BGIOSGA002340, BGIOSGA013807, BGIOSGA028878, BGIOSGA021882, BGIOSGA026325, BGIOSGA024543, BGIOSGA021017, BGIOSGA012676, BGIOSGA031035, BGIOSGA037954, BGIOSGA020197, BGIOSGA010904, BGIOSGA023664, BGIOSGA006661, BGIOSGA013924, BGIOSGA018889,
BGIOSGA016521, BGIOSGA000611, BGIOSGA004903, BGIOSGA025199, BGIOSGA026946, BGIOSGA015575, BGIOSGA022449, BGIOSGA035002, BGIOSGA016510, BGIOSGA030640, BGIOSGA028572, BGIOSGA036582, BGIOSGA018733, BGIOSGA031549, BGIOSGA009578, BGIOSGA010662, BGIOSGA001426, BGIOSGA031556, BGIOSGA007988, BGIOSGA034356, BGIOSGA026870, BGIOSGA013065, BGIOSGA021672, BGIOSGA033216, BGIOSGA011437,
BGIOSGA010136, BGIOSGA023536, BGIOSGA017161, BGIOSGA019759, BGIOSGA018071, BGIOSGA033077, BGIOSGA018940, BGIOSGA011943, BGIOSGA024821, BGIOSGA014077, BGIOSGA031027, BGIOSGA010333, BGIOSGA014538, BGIOSGA035221, BGIOSGA019622, BGIOSGA008114, BGIOSGA035919, BGIOSGA004118, BGIOSGA028047, BGIOSGA030988, BGIOSGA036860, BGIOSGA027696, BGIOSGA022658, BGIOSGA021893, BGIOSGA033840,
BGIOSGA004513, BGIOSGA026448, BGIOSGA032746, BGIOSGA018298, BGIOSGA031537, BGIOSGA003298, BGIOSGA020731, BGIOSGA032315, BGIOSGA038009, BGIOSGA019120, BGIOSGA037066, BGIOSGA026606, BGIOSGA014976, BGIOSGA030978, BGIOSGA031048, BGIOSGA036004, BGIOSGA015754, BGIOSGA025460, BGIOSGA011548, BGIOSGA003759, BGIOSGA006516, BGIOSGA013189, BGIOSGA017884, BGIOSGA005771, BGIOSGA034240,
BGIOSGA021891, BGIOSGA002113, BGIOSGA005099, BGIOSGA037716, BGIOSGA031174, BGIOSGA003016, BGIOSGA026322, BGIOSGA008943, BGIOSGA031568, BGIOSGA005547, BGIOSGA004083, BGIOSGA015050, BGIOSGA000405, BGIOSGA006595, BGIOSGA038617, BGIOSGA005120, BGIOSGA027635, BGIOSGA016009, BGIOSGA002286, BGIOSGA023449, BGIOSGA003765, BGIOSGA003936, BGIOSGA004946, BGIOSGA018095, BGIOSGA038191,
BGIOSGA019752, BGIOSGA016993, BGIOSGA024223, BGIOSGA015049, BGIOSGA032778, BGIOSGA001766, BGIOSGA022322, BGIOSGA019145, BGIOSGA038713, BGIOSGA022523, BGIOSGA000815, BGIOSGA001207, BGIOSGA031679, BGIOSGA014096, BGIOSGA026296, BGIOSGA015957, BGIOSGA002931, BGIOSGA026560, BGIOSGA004781, BGIOSGA038000, BGIOSGA030961, BGIOSGA023519, BGIOSGA025179, BGIOSGA033095, BGIOSGA032730,
BGIOSGA026126, BGIOSGA026220, BGIOSGA000257, BGIOSGA011573, BGIOSGA006035, BGIOSGA022333, BGIOSGA004368, BGIOSGA014368, BGIOSGA003236, BGIOSGA038030, BGIOSGA010290, BGIOSGA022018, BGIOSGA025448, BGIOSGA017944, BGIOSGA011381, BGIOSGA019370, BGIOSGA033448, BGIOSGA023200, BGIOSGA020920, BGIOSGA010304, BGIOSGA010501, BGIOSGA030627, BGIOSGA032252, BGIOSGA003068, BGIOSGA013351,
BGIOSGA028240, BGIOSGA003830, BGIOSGA019138, BGIOSGA032857, BGIOSGA006277, BGIOSGA019806, BGIOSGA030213, BGIOSGA034499, BGIOSGA005741, BGIOSGA020663, BGIOSGA033769, BGIOSGA025596, BGIOSGA013857, BGIOSGA037070, BGIOSGA036879, BGIOSGA032893, BGIOSGA021644, BGIOSGA033071, BGIOSGA003686, BGIOSGA030880, BGIOSGA017562, BGIOSGA011231, BGIOSGA021619, BGIOSGA035308, BGIOSGA004416,
BGIOSGA011529, BGIOSGA019871, BGIOSGA020773, BGIOSGA017323, BGIOSGA013504, BGIOSGA011792, BGIOSGA035006, BGIOSGA002332, BGIOSGA017845, BGIOSGA006932, BGIOSGA002663, BGIOSGA006079, BGIOSGA005478, BGIOSGA005174, BGIOSGA030600, BGIOSGA028847, BGIOSGA007212, BGIOSGA035206, BGIOSGA004567, BGIOSGA040588, BGIOSGA024628, BGIOSGA003938, BGIOSGA004612, BGIOSGA012176, BGIOSGA037369,
BGIOSGA029659, BGIOSGA016257, BGIOSGA034359, BGIOSGA017072, BGIOSGA038381, BGIOSGA021663, BGIOSGA012120, BGIOSGA023542, BGIOSGA029096, BGIOSGA037123, BGIOSGA003008, BGIOSGA014308, BGIOSGA023515, BGIOSGA001473, BGIOSGA008023, BGIOSGA022069, BGIOSGA001333, BGIOSGA005208, BGIOSGA030670, BGIOSGA000855, BGIOSGA004883, BGIOSGA035121, BGIOSGA019137, BGIOSGA015490, BGIOSGA002744,
BGIOSGA015741, BGIOSGA028560, BGIOSGA011847, BGIOSGA002806, BGIOSGA018075, BGIOSGA023502, BGIOSGA029870, BGIOSGA026125, BGIOSGA017021, BGIOSGA000165, BGIOSGA021764, BGIOSGA018926, BGIOSGA009604, BGIOSGA037867, BGIOSGA035726, BGIOSGA036436, BGIOSGA006137, BGIOSGA007137, BGIOSGA014505, BGIOSGA004773, BGIOSGA012688, BGIOSGA007663, BGIOSGA014624, BGIOSGA017901, BGIOSGA028771,
BGIOSGA024303, BGIOSGA024863, BGIOSGA026615, BGIOSGA040470, BGIOSGA003485, BGIOSGA033682, BGIOSGA012959, BGIOSGA010009, BGIOSGA027818, BGIOSGA033616, BGIOSGA012038, BGIOSGA017716, BGIOSGA012258, BGIOSGA027846, BGIOSGA022348, BGIOSGA006278, BGIOSGA026240, BGIOSGA011641, BGIOSGA005295, BGIOSGA029403, BGIOSGA037185, BGIOSGA000319, BGIOSGA037846, BGIOSGA009701, BGIOSGA023112,
BGIOSGA010483, BGIOSGA019220, BGIOSGA023847, BGIOSGA023733, BGIOSGA004155, BGIOSGA009442, BGIOSGA010894, BGIOSGA025874, BGIOSGA030809, BGIOSGA013018, BGIOSGA023613, BGIOSGA036761, BGIOSGA015469, BGIOSGA026385, BGIOSGA013123, BGIOSGA033872, BGIOSGA023824, BGIOSGA024341, BGIOSGA019670, BGIOSGA033431, BGIOSGA006837, BGIOSGA021647, BGIOSGA018124, BGIOSGA005905, BGIOSGA009088,
BGIOSGA019511, BGIOSGA028281, BGIOSGA018219, BGIOSGA006873, BGIOSGA009020, BGIOSGA029114, BGIOSGA032377, BGIOSGA035435, BGIOSGA003357, BGIOSGA014245, BGIOSGA033055, BGIOSGA007426, BGIOSGA001457, BGIOSGA009740, BGIOSGA021751, BGIOSGA010747, BGIOSGA029109, BGIOSGA026004, BGIOSGA033903, BGIOSGA008689, BGIOSGA034324, BGIOSGA013194, BGIOSGA010705, BGIOSGA024924, BGIOSGA034764,
BGIOSGA017606, BGIOSGA000677, BGIOSGA012089, BGIOSGA002295, BGIOSGA023904, BGIOSGA001562, BGIOSGA013487, BGIOSGA029247, BGIOSGA008477, BGIOSGA012018, BGIOSGA003552, BGIOSGA006224, BGIOSGA012214, BGIOSGA018829, BGIOSGA021860, BGIOSGA019187, BGIOSGA033768, BGIOSGA033237, BGIOSGA007330, BGIOSGA006177, BGIOSGA017561, BGIOSGA019851, BGIOSGA034419, BGIOSGA030126, BGIOSGA008158,
BGIOSGA037854, BGIOSGA031396, BGIOSGA019820, BGIOSGA039705, BGIOSGA002359, BGIOSGA005361, BGIOSGA019342, BGIOSGA032231, BGIOSGA025297, BGIOSGA003606, BGIOSGA020033, BGIOSGA019575, BGIOSGA018085, BGIOSGA037351, BGIOSGA008908, BGIOSGA026086, BGIOSGA000618, BGIOSGA000068, BGIOSGA036492, BGIOSGA023926, BGIOSGA006913, BGIOSGA020957, BGIOSGA032340, BGIOSGA019560, BGIOSGA024495,
BGIOSGA031054, BGIOSGA010711, BGIOSGA027056, BGIOSGA022193, BGIOSGA022009, BGIOSGA023359, BGIOSGA014007, BGIOSGA012531, BGIOSGA034547, BGIOSGA033232, BGIOSGA004799, BGIOSGA025196, BGIOSGA039707, BGIOSGA035090, BGIOSGA021332, BGIOSGA034311, BGIOSGA011036, BGIOSGA002498, BGIOSGA010135, BGIOSGA030403, BGIOSGA034211, BGIOSGA017305, BGIOSGA037909, BGIOSGA023936, BGIOSGA031999,
BGIOSGA007041, BGIOSGA014736, BGIOSGA029198, BGIOSGA012390, BGIOSGA036580, BGIOSGA026255, BGIOSGA019493, BGIOSGA013531, BGIOSGA012053, BGIOSGA007813, BGIOSGA021063, BGIOSGA037317, BGIOSGA001307, BGIOSGA009112, BGIOSGA006602, BGIOSGA017351, BGIOSGA034540, BGIOSGA037765, BGIOSGA015112, BGIOSGA027576, BGIOSGA025069, BGIOSGA031335, BGIOSGA031376, BGIOSGA019116, BGIOSGA006746,
BGIOSGA003118, BGIOSGA020581, BGIOSGA021830, BGIOSGA018213, BGIOSGA040743, BGIOSGA036448, BGIOSGA036562, BGIOSGA012409, BGIOSGA020765, BGIOSGA014946, BGIOSGA015937, BGIOSGA018537, BGIOSGA006000, BGIOSGA002969, BGIOSGA035604, BGIOSGA022889, BGIOSGA037497, BGIOSGA025432, BGIOSGA030660, BGIOSGA027895, BGIOSGA013606, BGIOSGA024629, BGIOSGA027396, BGIOSGA019172, BGIOSGA020280,
BGIOSGA031881, BGIOSGA036444, BGIOSGA014394, BGIOSGA014407, BGIOSGA033241, BGIOSGA033083, BGIOSGA039879, BGIOSGA003929, BGIOSGA026311, BGIOSGA035281, BGIOSGA020641, BGIOSGA032246, BGIOSGA034576, BGIOSGA012890, BGIOSGA015715, BGIOSGA004798, BGIOSGA013565, BGIOSGA004523, BGIOSGA031475, BGIOSGA015116, BGIOSGA028566, BGIOSGA020645, BGIOSGA014933, BGIOSGA033751, BGIOSGA017345,
BGIOSGA002028, BGIOSGA028227, BGIOSGA009665, BGIOSGA016814, BGIOSGA024752, BGIOSGA028839, BGIOSGA018927, BGIOSGA008989, BGIOSGA027907, BGIOSGA032742, BGIOSGA009212, BGIOSGA004293, BGIOSGA027751, BGIOSGA003053, BGIOSGA002233, BGIOSGA023876, BGIOSGA025160, BGIOSGA021058, BGIOSGA024894, BGIOSGA022807, BGIOSGA029690, BGIOSGA034291, BGIOSGA005973, BGIOSGA000329, BGIOSGA001706,
BGIOSGA035445, BGIOSGA026013, BGIOSGA035237, BGIOSGA038220, BGIOSGA011028, BGIOSGA014995, BGIOSGA020254, BGIOSGA014663, BGIOSGA013411, BGIOSGA008235, BGIOSGA015134, BGIOSGA032513, BGIOSGA011578, BGIOSGA003033, BGIOSGA010541, BGIOSGA000188, BGIOSGA020224, BGIOSGA030958, BGIOSGA000634, BGIOSGA023301, BGIOSGA025461, BGIOSGA013919, BGIOSGA022237, BGIOSGA003737, BGIOSGA029193,
BGIOSGA034803, BGIOSGA011889, BGIOSGA025369, BGIOSGA000485, BGIOSGA024044, BGIOSGA032830, BGIOSGA013749, BGIOSGA006195, BGIOSGA014300, BGIOSGA013589, BGIOSGA010165, BGIOSGA017667, BGIOSGA000553, BGIOSGA003222, BGIOSGA018115, BGIOSGA019877, BGIOSGA034046, BGIOSGA027566, BGIOSGA005560, BGIOSGA022602, BGIOSGA036374, BGIOSGA004227, BGIOSGA025987, BGIOSGA025824, BGIOSGA008856,
BGIOSGA022215, BGIOSGA007392, BGIOSGA010373, BGIOSGA024985, BGIOSGA012194, BGIOSGA014312, BGIOSGA034051, BGIOSGA021934, BGIOSGA018488, BGIOSGA020360, BGIOSGA013174, BGIOSGA005964, BGIOSGA013289, BGIOSGA005499, BGIOSGA020738, BGIOSGA036643, BGIOSGA030032, BGIOSGA010345, BGIOSGA031878, BGIOSGA016088, BGIOSGA026530, BGIOSGA020049, BGIOSGA019648, BGIOSGA030598, BGIOSGA027019,
BGIOSGA002151, BGIOSGA011072, BGIOSGA022897, BGIOSGA011417, BGIOSGA017771, BGIOSGA026973, BGIOSGA029984, BGIOSGA033279, BGIOSGA011119, BGIOSGA033434, BGIOSGA037232, BGIOSGA013877, BGIOSGA023888, BGIOSGA017841, BGIOSGA030802, BGIOSGA006940, BGIOSGA024666, BGIOSGA026900, BGIOSGA023399, BGIOSGA009790, BGIOSGA025178, BGIOSGA000146, BGIOSGA000228, BGIOSGA037188, BGIOSGA016909,
BGIOSGA018250, BGIOSGA003844, BGIOSGA019912, BGIOSGA005890, BGIOSGA021700, BGIOSGA008328, BGIOSGA036904, BGIOSGA009631, BGIOSGA001844, BGIOSGA020320, BGIOSGA014841, BGIOSGA028391, BGIOSGA007335, BGIOSGA020897, BGIOSGA008201, BGIOSGA028531, BGIOSGA033579, BGIOSGA018703, BGIOSGA020650, BGIOSGA037206, BGIOSGA014463, BGIOSGA021846, BGIOSGA026623, BGIOSGA001351, BGIOSGA028025,
BGIOSGA028962, BGIOSGA021963, BGIOSGA003888, BGIOSGA027501, BGIOSGA028035, BGIOSGA012946, BGIOSGA028392, BGIOSGA011861, BGIOSGA032498, BGIOSGA002258, BGIOSGA009396, BGIOSGA022642, BGIOSGA018792, BGIOSGA004515, BGIOSGA008851, BGIOSGA009560, BGIOSGA005360, BGIOSGA019209, BGIOSGA020547, BGIOSGA011464, BGIOSGA014108, BGIOSGA012001, BGIOSGA035691, BGIOSGA018803, BGIOSGA037564,
BGIOSGA039182, BGIOSGA005799, BGIOSGA022539, BGIOSGA019292, BGIOSGA017768, BGIOSGA028706, BGIOSGA031047, BGIOSGA018957, BGIOSGA027425, BGIOSGA038974, BGIOSGA027089, BGIOSGA008165, BGIOSGA014569, BGIOSGA040555, BGIOSGA006928, BGIOSGA000817, BGIOSGA036196, BGIOSGA014103, BGIOSGA033955, BGIOSGA035904, BGIOSGA018147, BGIOSGA025570, BGIOSGA014727, BGIOSGA013949, BGIOSGA023627,
BGIOSGA039089, BGIOSGA030734, BGIOSGA019855, BGIOSGA027354, BGIOSGA021009, BGIOSGA002932, BGIOSGA006539, BGIOSGA010645, BGIOSGA016064, BGIOSGA018654, BGIOSGA012454, BGIOSGA040544, BGIOSGA031548, BGIOSGA010874, BGIOSGA029777, BGIOSGA011326, BGIOSGA014526, BGIOSGA003172, BGIOSGA033770, BGIOSGA013099, BGIOSGA000867, BGIOSGA029540, BGIOSGA024997, BGIOSGA031558, BGIOSGA005330,
BGIOSGA017554, BGIOSGA021628, BGIOSGA035724, BGIOSGA018013, BGIOSGA003100, BGIOSGA021734, BGIOSGA013912, BGIOSGA005885, BGIOSGA022331, BGIOSGA006993, BGIOSGA001293, BGIOSGA004441, BGIOSGA024915, BGIOSGA015082, BGIOSGA031592, BGIOSGA011785, BGIOSGA033875, BGIOSGA023596, BGIOSGA006404, BGIOSGA020705, BGIOSGA033480, BGIOSGA025871, BGIOSGA010752, BGIOSGA024097, BGIOSGA007471,
BGIOSGA003096, BGIOSGA020985, BGIOSGA018921, BGIOSGA007228, BGIOSGA021533, BGIOSGA012287, BGIOSGA020832, BGIOSGA025966, BGIOSGA034526, BGIOSGA012265, BGIOSGA036647, BGIOSGA015033, BGIOSGA016118, BGIOSGA016663, BGIOSGA004055, BGIOSGA016186, BGIOSGA002477, BGIOSGA026041, BGIOSGA019447, BGIOSGA007296, BGIOSGA003750, BGIOSGA019605, BGIOSGA005260, BGIOSGA034205, BGIOSGA014336,
BGIOSGA027798, BGIOSGA025476, BGIOSGA012521, BGIOSGA003149, BGIOSGA029242, BGIOSGA028179, BGIOSGA010686, BGIOSGA029880, BGIOSGA037127, BGIOSGA028806, BGIOSGA001728, BGIOSGA014822, BGIOSGA013936, BGIOSGA015415, BGIOSGA016010, BGIOSGA010980, BGIOSGA016328, BGIOSGA005357, BGIOSGA018708, BGIOSGA019401, BGIOSGA002818, BGIOSGA018702, BGIOSGA012436, BGIOSGA021577, BGIOSGA030525,
BGIOSGA009682, BGIOSGA022873, BGIOSGA000233, BGIOSGA029284, BGIOSGA035991, BGIOSGA016572, BGIOSGA012320, BGIOSGA025714, BGIOSGA007511, BGIOSGA016308, BGIOSGA001921, BGIOSGA013420, BGIOSGA018961, BGIOSGA025826, BGIOSGA009221, BGIOSGA007021, BGIOSGA012252, BGIOSGA006432, BGIOSGA035562, BGIOSGA022061, BGIOSGA005420, BGIOSGA023588, BGIOSGA026671, BGIOSGA003264, BGIOSGA028787,
BGIOSGA031634, BGIOSGA036844, BGIOSGA028888, BGIOSGA007434, BGIOSGA007011, BGIOSGA036045, BGIOSGA003253, BGIOSGA040742, BGIOSGA014887, BGIOSGA009737, BGIOSGA033535, BGIOSGA021903, BGIOSGA029133, BGIOSGA003041, BGIOSGA014255, BGIOSGA018696, BGIOSGA023223, BGIOSGA028831, BGIOSGA026424, BGIOSGA026621, BGIOSGA007313, BGIOSGA026282, BGIOSGA033611, BGIOSGA028123, BGIOSGA008711
